Folate biosynthesis - Pedobacter gandavensis
KEGG pathway pgj00790
Organism: Pedobacter gandavensis (Prokaryotes > Bacteria > Bacteroidota > Pedobacter)
Genes are placed on KEGG's reference pathway by orthology. The organism may not use every step.
Class: Metabolism > Metabolism of cofactors and vitamins

Tetrahydrofolate biosynthesis, GTP => THF (module M00126, complete in this genome)
1. GTP => Formamidopyrimidine nucleoside triphosphate. GTP + H2O <=> Formamidopyrimidine nucleoside triphosphate (R00428, EC 3.5.4.16). Catalysed by GTP cyclohydrolase IA: folE (QG516_13955), folE (QG516_24910).
2. Formamidopyrimidine nucleoside triphosphate => 2,5-Diaminopyrimidine nucleoside triphosphate. Formamidopyrimidine nucleoside triphosphate + H2O <=> 2,5-Diaminopyrimidine nucleoside triphosphate + Formate (R05046, EC 3.5.4.16). Catalysed by GTP cyclohydrolase IA: folE.
3. 2,5-Diaminopyrimidine nucleoside triphosphate <=> 2,5-Diamino-6-(5'-triphosphoryl-3',4'-trihydroxy-2'-oxopentyl)-amino-4-oxopyrimidine (R05048, EC 3.5.4.16). Catalysed by GTP cyclohydrolase IA: folE.
4. 2,5-Diamino-6-(5'-triphosphoryl-3',4'-trihydroxy-2'-oxopentyl)-amino-4-oxopyrimidine => 7,8-Dihydroneopterin 3'-triphosphate. 7,8-Dihydroneopterin 3'-triphosphate + H2O <=> 2,5-Diamino-6-(5'-triphosphoryl-3',4'-trihydroxy-2'-oxopentyl)-amino-4-oxopyrimidine (R04639, EC 3.5.4.16). Catalysed by GTP cyclohydrolase IA: folE.
5. 7,8-Dihydroneopterin 3'-triphosphate => Dihydroneopterin phosphate. Reaction R04638. No gene is listed for this step.
6. Dihydroneopterin phosphate => 7,8-Dihydroneopterin. Reaction R04621. No gene is listed for this step.
* Alternative to steps 5-6: 7,8-Dihydroneopterin 3'-triphosphate => 7,8-Dihydroneopterin. 7,8-Dihydroneopterin 3'-triphosphate + 3 H2O <=> 7,8-Dihydroneopterin + 3 Orthophosphate (R04620, EC 3.1.3.1). Catalysed by alkaline phosphatase: QG516_23875.
7. 7,8-Dihydroneopterin => 6-(Hydroxymethyl)-7,8-dihydropterin. 7,8-Dihydroneopterin <=> Glycolaldehyde + 6-(Hydroxymethyl)-7,8-dihydropterin (R03504, EC 4.1.2.25). Catalysed by 7,8-dihydroneopterin aldolase/epimerase/oxygenase: QG516_24455.
8. 6-(Hydroxymethyl)-7,8-dihydropterin => 6-Hydroxymethyl-7,8-dihydropterin diphosphate. ATP + 6-(Hydroxymethyl)-7,8-dihydropterin <=> AMP + 6-Hydroxymethyl-7,8-dihydropterin diphosphate (R03503, EC 2.7.6.3). Catalysed by 2-amino-4-hydroxy-6-hydroxymethyldihydropteridine diphosphokinase: folK (QG516_08940).
9. From the product of step 7: 6-(Hydroxymethyl)-7,8-dihydropterin => Dihydropteroate. 6-(Hydroxymethyl)-7,8-dihydropterin + 4-Aminobenzoate <=> Dihydropteroate + H2O (R03066, EC 2.5.1.15). Catalysed by dihydropteroate synthase: folP (QG516_12035).
10. From the product of step 8: 6-Hydroxymethyl-7,8-dihydropterin diphosphate => Dihydropteroate. 6-Hydroxymethyl-7,8-dihydropterin diphosphate + 4-Aminobenzoate <=> Diphosphate + Dihydropteroate (R03067, EC 2.5.1.15). Catalysed by dihydropteroate synthase: folP.
11. Dihydropteroate => Dihydrofolate. ATP + Dihydropteroate + L-Glutamate <=> ADP + Orthophosphate + Dihydrofolate (R02237, EC 6.3.2.12, 6.3.2.17). Catalysed by dihydrofolate synthase / folylpolyglutamate synthase: QG516_19190.
12. Dihydrofolate <=> Tetrahydrofolate. Tetrahydrofolate + NAD+ <=> Dihydrofolate + NADH + H+ (R00936, EC 1.5.1.3). Catalysed by dihydrofolate reductase: QG516_20190. Alternatively: Tetrahydrofolate + NADP+ <=> Dihydrofolate + NADPH + H+ (R00939, EC 1.5.1.3). Catalysed by dihydrofolate reductase: QG516_20190.

PreQ1 biosynthesis, GTP => 7-Aminomethyl-7-deazaguanine (module M00988, partly present)
1. GTP => Formamidopyrimidine nucleoside triphosphate. Reaction R00428 (folE), as in step 1 of module M00126.
2. Formamidopyrimidine nucleoside triphosphate => 2,5-Diaminopyrimidine nucleoside triphosphate. Reaction R05046 (folE), as in step 2 of module M00126.
3. 2,5-Diaminopyrimidine nucleoside triphosphate => 2,5-Diamino-6-(5'-triphosphoryl-3',4'-trihydroxy-2'-oxopentyl)-amino-4-oxopyrimidine. Reaction R05048 (folE), as in step 3 of module M00126.
4. 2,5-Diamino-6-(5'-triphosphoryl-3',4'-trihydroxy-2'-oxopentyl)-amino-4-oxopyrimidine => 7,8-Dihydroneopterin 3'-triphosphate. Reaction R04639 (folE), as in step 4 of module M00126.
5. 7,8-Dihydroneopterin 3'-triphosphate => 6-Carboxy-5,6,7,8-tetrahydropterin. 7,8-Dihydroneopterin 3'-triphosphate + H2O <=> 6-Carboxy-5,6,7,8-tetrahydropterin + Acetaldehyde + Triphosphate (R09959, EC 4.1.2.50). Catalysed by 6-pyruvoyltetrahydropterin/6-carboxytetrahydropterin synthase: QG516_13960, queD (QG516_15460).
6. 6-Carboxy-5,6,7,8-tetrahydropterin => 7-Carboxy-7-carbaguanine. 6-Carboxy-5,6,7,8-tetrahydropterin <=> 7-Carboxy-7-carbaguanine + Ammonia (R10002, EC 4.3.99.3). Catalysed by 7-carboxy-7-deazaguanine synthase: QG516_05090.
7. 7-Carboxy-7-carbaguanine => 7-Cyano-7-carbaguanine. Reaction R09978. No gene is listed for this step.
8. 7-Cyano-7-carbaguanine => 7-Aminomethyl-7-carbaguanine. Reaction R07605. No gene is listed for this step.

Further reactions
* GTP => 2,5-Diamino-6-(5-phospho-D-ribosylamino)pyrimidin-4(3H)-one. GTP + 4 H2O <=> Formate + 2,5-Diamino-6-(5-phospho-D-ribosylamino)pyrimidin-4(3H)-one + 2 Orthophosphate (R00425, EC 3.5.4.25). Catalysed by 3,4-dihydroxy 2-butanone 4-phosphate synthase / GTP cyclohydrolase II: QG516_11605.
* 7,8-Dihydroneopterin 3'-triphosphate => 6-Pyruvoyltetrahydropterin. 7,8-Dihydroneopterin 3'-triphosphate <=> 6-Pyruvoyltetrahydropterin + Triphosphate (R04286, EC 4.2.3.12). Catalysed by 6-pyruvoyltetrahydropterin/6-carboxytetrahydropterin synthase: QG516_13960, queD.
* GTP => (8S)-3',8-Cyclo-7,8-dihydroguanosine 5'-triphosphate. GTP + S-Adenosyl-L-methionine + Reduced acceptor <=> (8S)-3',8-Cyclo-7,8-dihydroguanosine 5'-triphosphate + 5'-Deoxyadenosine + L-Methionine + Acceptor (R09394, EC 4.1.99.22). Catalysed by GTP 3',8-cyclase: moaA (QG516_25505).
* Precursor Z => Molybdopterin. Precursor Z + 2 Thiocarboxy-[sulfur-carrier protein] <=> Molybdopterin + 2 Sulfur-carrier protein (R09395, EC 2.8.1.12). Catalysed by molybdopterin synthase catalytic subunit: QG516_25475.
* Adenylated molybdopterin => Molybdoenzyme molybdenum cofactor. Adenylated molybdopterin + Molybdate <=> Molybdoenzyme molybdenum cofactor + AMP + H2O (R09735, EC 2.10.1.1). Catalysed by molybdopterin molybdotransferase: QG516_25500.
* 7,8-Dihydroneopterin => 7,8-Dihydroxanthopterin. 7,8-Dihydroneopterin + Oxygen <=> 7,8-Dihydroxanthopterin + Formate + Glycolaldehyde (R11037, EC 1.13.11.81). Catalysed by 7,8-dihydroneopterin aldolase/epimerase/oxygenase: QG516_24455.
* 7,8-Dihydroneopterin <=> 7,8-Dihydromonapterin (R11073, EC 5.1.99.8). Catalysed by 7,8-dihydroneopterin aldolase/epimerase/oxygenase: QG516_24455.
* Dihydrofolate <=> Folate. Dihydrofolate + NAD+ <=> Folate + NADH + H+ (R02235, EC 1.5.1.3). Catalysed by dihydrofolate reductase: QG516_20190.
* Folate => Tetrahydrofolate. Tetrahydrofolate + 2 NAD+ <=> Folate + 2 NADH + 2 H+ (R00937, EC 1.5.1.3). Catalysed by dihydrofolate reductase: QG516_20190.
* Tetrahydrofolate <=> THF-L-glutamate. ATP + Tetrahydrofolate + L-Glutamate <=> ADP + Orthophosphate + THF-L-glutamate (R00942, EC 6.3.2.17). Catalysed by dihydrofolate synthase / folylpolyglutamate synthase: QG516_19190.
* Folate => Tetrahydrofolate. Tetrahydrofolate + 2 NADP+ <=> Folate + 2 NADPH + 2 H+ (R00940, EC 1.5.1.3). Catalysed by dihydrofolate reductase: QG516_20190.
* Dihydrofolate <=> Folate. Dihydrofolate + NADP+ <=> Folate + NADPH + H+ (R02236, EC 1.5.1.3). Catalysed by dihydrofolate reductase: QG516_20190.
* Tetrahydrobiopterin => 4a-Hydroxytetrahydrobiopterin. L-Phenylalanine + Tetrahydrobiopterin + Oxygen <=> L-Tyrosine + 4a-Hydroxytetrahydrobiopterin (R07211, EC 1.14.16.1). Catalysed by phenylalanine-4-hydroxylase: QG516_09960.
* 7,8-Dihydrobiopterin => Tetrahydrobiopterin. Tetrahydrobiopterin + NADP+ <=> 7,8-Dihydrobiopterin + NADPH + H+ (R11765, EC 1.5.1.3). Catalysed by dihydrofolate reductase: QG516_20190.
* Molybdoenzyme molybdenum cofactor => Cytidylyl molybdenum cofactor. Molybdoenzyme molybdenum cofactor + CTP <=> Cytidylyl molybdenum cofactor + Diphosphate (R11582, EC 2.7.7.76). Catalysed by molybdenum cofactor cytidylyltransferase: QG516_25510.
* Chorismate => 4-Amino-4-deoxychorismate. Chorismate + L-Glutamine <=> 4-Amino-4-deoxychorismate + L-Glutamate (R01716, EC 2.6.1.85). Catalysed by para-aminobenzoate synthetase component I: QG516_19430.
* THF-polyglutamate <=> THF-polyglutamate. ATP + THF-polyglutamate(n) + L-Glutamate <=> ADP + Orthophosphate + THF-polyglutamate(n+1) (R04241, EC 6.3.2.17). Catalysed by dihydrofolate synthase / folylpolyglutamate synthase: QG516_19190.

Modules complete in this genome
* Tetrahydrofolate biosynthesis, GTP => THF (M00126)
